# Mismatch repair - Acropora millepora
KEGG pathway amil03430
Organism: Acropora millepora (Eukaryotes > Animals > other Eumetazoa > Cnidarians)
Genes are placed on KEGG's reference pathway by orthology. The organism may not use every step.
Class: Genetic Information Processing > Replication and repair

Genes:
* 114958533: DNA polymerase delta catalytic subunit-like [K02327; EC 2.7.7.7]
* 114959448: DNA polymerase delta subunit 2-like [K02328]
* 122964824: DNA polymerase delta subunit 2-like [K02328]
* 114960285: single-stranded DNA-binding protein, mitochondrial-like [K03111]
* 114977105: DNA polymerase delta subunit 3-like [K03504]
* 114976315: DNA polymerase delta subunit 4-like [K03505]
* 114948621: proliferating cell nuclear antigen-like [K04802]
* 114976272: replication protein A 70 kDa DNA-binding subunit-like [K07466]
* 114958134: LOW QUALITY PROTEIN: DNA mismatch repair protein Mlh1-like [K08734]
* 122952936: DNA mismatch repair protein Mlh1-like [K08734]
* 114961970: DNA mismatch repair protein Msh2-like [K08735]
* 114958672: DNA mismatch repair protein Msh3-like isoform X1 [K08736]
* 114963837: DNA mismatch repair protein Msh6-like isoform X1 [K08737]
* 122964636: DNA mismatch repair protein Msh6-like isoform X1 [K08737]
* 114954857: DNA mismatch repair protein Mlh3-like isoform X1 [K08739]
* 114959257: replication protein A 32 kDa subunit-A-like isoform X1 [K10739]
* 114965256: replication protein A 14 kDa subunit-like [K10740]
* 114954893: exonuclease 1-like isoform X1 [K10746; EC 3.1.-.-]
* 114964496: exonuclease 1-like [K10746; EC 3.1.-.-]
* 114956663: DNA ligase 1-like isoform X1 [K10747; EC 6.5.1.1, 6.5.1.6, 6.5.1.7]
* 122964488: DNA ligase 1-like isoform X1 [K10747; EC 6.5.1.1, 6.5.1.6, 6.5.1.7]
* 114966919: replication factor C subunit 1-like [K10754]
* 114955417: LOW QUALITY PROTEIN: replication factor C subunit 4-like [K10755]
* 114958141: replication factor C subunit 2-like [K10755]
* 114955388: replication factor C subunit 3-like [K10756]
* 114976842: replication factor C subunit 5-like [K10756]
* 114963952: LOW QUALITY PROTEIN: mismatch repair endonuclease PMS2-like [K10858]
